Organism: Eragrostis curvula
Source: MapMan bin assignment (PLAZA 5.0)

Genes assigned to this bin (3):
- EJB05_12963
- EJB05_48681
- EJB05_55345

MapMan bin: Cellular respiration > oxidative phosphorylation > ATP synthase complex > membrane MF0 subcomplex > subunit d
Identifier: 2.4.6.1.4
Parent bin: Cellular respiration > oxidative phosphorylation > ATP synthase complex > membrane MF0 subcomplex
